UTP14A: predicted functional interactions
Reactome functional interaction network. Organism: Homo sapiens.

UTP14A has a predicted functional interaction (classifier score) with AATF (0.97), BUD23 (0.89), BYSL (0.99), DDX27 (0.92), DDX51 (0.92), DDX56 (0.97), DIMT1 (0.96), DKC1 (0.94), DNTTIP2 (0.91), EBNA1BP2 (0.90), EIF4A3 (0.90), ESF1 (0.91), GNL2 (0.90), GTPBP4 (0.96), LAS1L (0.90), MRTO4 (0.93), NAT10 (0.94), NGDN (0.90), NHP2 (0.90), NOL10 (0.89), NOL7 (0.94), NOLC1 (0.97), NOP2 (0.98), NSA2 (0.90), NSUN5 (0.92), PAK1IP1 (0.92), PES1 (0.95), PNO1 (0.92), PWP1 (0.92), RPF1 (0.91), RPF2 (0.97), RPL7A (0.93), RPP30 (0.95), RPP40 (0.89), RPS17 (0.93), RPS19 (0.89), RPS25 (0.88), RRP12 (0.90), RRP1B (0.97), RRS1 (0.94), TRMT112 (0.93), TSR1 (0.93), URB2 (0.91), UTP14C (0.95), UTP23 (0.89), WDR12 (0.95), WDR18 (0.89), WDR74 (0.91).